Lipid metabolism > fatty acid biosynthesis > citrate shuttle > mitochondrial dicarboxylate transporter
Musa acuminata, MapMan bin assignment (PLAZA 5.0)

Identifier: 5.1.1.1
Parent bin: Lipid metabolism > fatty acid biosynthesis > citrate shuttle

Genes assigned to this bin (5):
Ma10_g14330, Ma10_g25370, Ma06_g16030, Ma09_g29410, Ma06_g00630
